L-alanine degradation via dehydrogenase pathway in Virgibacillus phasianinus

Class: Amino-acid degradation. Proteins placed by automatic annotation (unreviewed entries).

Sub-pathway: NH(3) and pyruvate from L-alanine
Step 1 of 1: alanine dehydrogenase (EC 1.4.1.1). Genes: ald (CFK37_10390, A0A220U3N2), ald (CFK37_12775, A0A220U4G7)
  L-alanine + NAD(+) + H2O = pyruvate + NH4(+) + NADH + H(+) [RHEA:18405]
